Organism: Vibrio aquimaris. Proteins placed by automatic annotation (unreviewed entries).

Member: enoyl-CoA hydratase (EC 4.2.1.17); 3-hydroxyacyl-CoA dehydrogenase (EC 1.1.1.35); 3-hydroxybutyryl-CoA epimerase (EC 5.1.2.3). Genes: fadJ (FIV01_10305, A0A5P9CKQ3)
  a (3S)-3-hydroxyacyl-CoA = a (2E)-enoyl-CoA + H2O [RHEA:16105]
  a (3S)-3-hydroxyacyl-CoA + NAD(+) = a 3-oxoacyl-CoA + NADH + H(+) [RHEA:22432]
  a 4-saturated-(3S)-3-hydroxyacyl-CoA = a (3E)-enoyl-CoA + H2O [RHEA:20724]
  (3S)-3-hydroxybutanoyl-CoA = (3R)-3-hydroxybutanoyl-CoA [RHEA:21760]
Member: enoyl-CoA hydratase (EC 4.2.1.17); 3-hydroxyacyl-CoA dehydrogenase (EC 1.1.1.35); 3-hydroxybutyryl-CoA epimerase (EC 5.1.2.3); Delta(3)-Delta(2)-enoyl-CoA isomerase (EC 5.3.3.8). Genes: fadB (FIV01_14615, A0A5P9CN24)
  a (3S)-3-hydroxyacyl-CoA = a (2E)-enoyl-CoA + H2O [RHEA:16105]
  a (3S)-3-hydroxyacyl-CoA + NAD(+) = a 3-oxoacyl-CoA + NADH + H(+) [RHEA:22432]
  a 4-saturated-(3S)-3-hydroxyacyl-CoA = a (3E)-enoyl-CoA + H2O [RHEA:20724]
  (3S)-3-hydroxybutanoyl-CoA = (3R)-3-hydroxybutanoyl-CoA [RHEA:21760]
  a (3E)-enoyl-CoA = a 4-saturated (2E)-enoyl-CoA [RHEA:45228]
  a (3Z)-enoyl-CoA = a 4-saturated (2E)-enoyl-CoA [RHEA:45900]
Member: long-chain-acyl-CoA dehydrogenase (EC 1.3.8.8); medium-chain acyl-CoA dehydrogenase (EC 1.3.8.7). Genes: fadE1 (FIV01_05915, A0A5P9CJS6), fadE2 (FIV01_11105, A0A5P9CL03)
  a long-chain 2,3-saturated fatty acyl-CoA + oxidized [electron-transfer flavoprotein] + H(+) = a long-chain (2E)-enoyl-CoA + reduced [electron-transfer flavoprotein] [RHEA:17721]
  a medium-chain 2,3-saturated fatty acyl-CoA + oxidized [electron-transfer flavoprotein] + H(+) = a medium-chain (2E)-enoyl-CoA + reduced [electron-transfer flavoprotein] [RHEA:14477]
Member: acetyl-CoA C-acyltransferase (EC 2.3.1.16). Genes: fadI (FIV01_10310, A0A5P9CLE3), fadA (FIV01_14620, A0A5P9CPA8)
  an acyl-CoA + acetyl-CoA = a 3-oxoacyl-CoA + CoA [RHEA:21564]

Pathway: fatty acid beta-oxidation (lipid metabolism) in Vibrio aquimaris.
